Organism: Streptomyces coelicolor A3(2). Proteins placed by automatic annotation (unreviewed entries).

Sub-pathway: L-isoleucine from 2-oxobutanoate
Step 1 of 4: acetolactate synthase (EC 2.2.1.6). Genes: ilvN (SCO5513, Q9Z566), ilvB (SCO5512, Q9Z567)
  2 pyruvate + H(+) = (2S)-2-acetolactate + CO2 [RHEA:25249]

Pathway: L-isoleucine biosynthesis (amino-acid biosynthesis) in Streptomyces coelicolor A3(2).
